Urea degradation in Brachybacterium faecium DSM 4810

Class: Nitrogen metabolism. Proteins placed by automatic annotation (unreviewed entries).

Sub-pathway: CO(2) and NH(3) from urea (urease route)
Step 1 of 1: urease (EC 3.5.1.5). Genes: ureC (Bfae_03300, C7MGL5), ureA (Bfae_03320, C7MGL7)
  urea + 2 H2O + H(+) = hydrogencarbonate + 2 NH4(+) [RHEA:20557]
